Trehalose biosynthesis in Azospirillum palustre

Class: Glycan biosynthesis. Proteins placed by automatic annotation (unreviewed entries).

Member: alpha,alpha-trehalose-phosphate synthase (UDP-forming) (EC 2.4.1.15). Genes: otsA (CRT60_23135, A0A2B8B581)
  D-glucose 6-phosphate + UDP-alpha-D-glucose = alpha,alpha-trehalose 6-phosphate + UDP + H(+) [RHEA:18889]
Member: trehalose-phosphatase (EC 3.1.3.12). Genes: otsB (CRT60_32550, A0A2B8BAC2)
  alpha,alpha-trehalose 6-phosphate + H2O = alpha,alpha-trehalose + phosphate [RHEA:23420]
Member: maltokinase (EC 2.7.1.175). Genes: CRT60_16910 (A0A2B8BGT3)
  D-maltose + ATP = alpha-maltose 1-phosphate + ADP + H(+) [RHEA:31915]
Other members. Genes: treZ (CRT60_30365, A0A2B8BAZ7)
